Pyruvate metabolism in Enterococcus faecalis ERR2230129
Subsystem of AGORA2 Enterococcus faecalis ERR2230129, a genome-scale metabolic model of Enterococcus faecalis ERR2230129, version 2.01. It holds 17 reactions and 22 genes.

- Acetaldehyde + CoA + NAD+ <-> Acetyl-CoA + H+ + NADH in the cytosol. acetaldehyde dehydrogenase (acetylating) (EC 1.2.1.10), encoded by ERR2230129.contigs.RAST.CDS.290 or ERR2230129.contigs.RAST.CDS.2129.
- Acetyl-CoA + Carboxybiotin-carboxyl-carrier protein -> Holocarboxylase (biotin covalent bound to Lys residue of apoC) + Malonyl-CoA in the cytosol. Acetyl-CoA:carbon-dioxide ligase (ADP-forming) (EC 6.4.1.2), encoded by ERR2230129.contigs.RAST.CDS.217 and ERR2230129.contigs.RAST.CDS.218.
- Acetyl-CoA + CO2 + Reduced ferredoxin <-> CoA + Oxidized ferredoxin + H+ + Pyruvate in the cytosol. Pyruvate-flavodoxin oxidoreductase (EC 1.2.7.-) (EC 1.2.7.1), encoded by ERR2230129.contigs.RAST.CDS.843 or ERR2230129.contigs.RAST.CDS.1542.
- CoA + Pyruvate -> Acetyl-CoA + Formate in the cytosol. pyruvate formate lyase (EC 2.3.1.54), encoded by ERR2230129.contigs.RAST.CDS.2140 or ERR2230129.contigs.RAST.CDS.2141.
- Acetyl-CoA + phosphate <-> Acetyl phosphate + CoA in the cytosol. phosphotransacetylase (EC 2.3.1.8), encoded by ERR2230129.contigs.RAST.CDS.1094.
- Acetate + ATP <-> Acetyl phosphate + ADP in the cytosol. acetate kinase (EC 2.7.2.1), encoded by ERR2230129.contigs.RAST.CDS.950.
- D-Glyceraldehyde + H+ + NADH <-> Glycerol + NAD+ in the cytosol. alcohol dehydrogenase (glycerol) (EC 1.1.1.1), encoded by ERR2230129.contigs.RAST.CDS.2120 or ERR2230129.contigs.RAST.CDS.290.
- butanol + NAD+ <-> Butanal + H+ + NADH in the cytosol. alcohol dehydrogenase (butanol) (EC 1.1.1.-), encoded by unknown gene and ERR2230129.contigs.RAST.CDS.2437.
- glycerone + Phosphoenolpyruvate -> Dihydroxyacetone phosphate + Pyruvate in the cytosol. Dihydroxyacetone phosphotransferase (EC 2.7.1.121), encoded by ERR2230129.contigs.RAST.CDS.360 or ERR2230129.contigs.RAST.CDS.360 or ERR2230129.contigs.RAST.CDS.362 or ERR2230129.contigs.RAST.CDS.361.
- Dihydroxyacetone phosphate -> methylglyoxal + phosphate in the cytosol. Methylglyoxal Synthase (EC 4.2.3.3), encoded by ERR2230129.contigs.RAST.CDS.1084.
- Reduced glutathione + methylglyoxal -> (R)-S-lactoylglutathionate(1-) in the cytosol. Lactoylglutathione Lyase (EC 4.4.1.5), encoded by ERR2230129.contigs.RAST.CDS.1853.
- H2O + (R)-S-lactoylglutathionate(1-) -> Reduced glutathione + H+ + D-lactate in the cytosol. Hydroxyacylglutathione Hydrolase (EC 3.1.2.6), encoded by ERR2230129.contigs.RAST.CDS.1466.
- H2O + (S)-lactaldehyde + NAD+ -> 2 H+ + L-lactate + NADH in the cytosol. Lactaldehyde Dehydrogenase (EC 1.2.1.22), encoded by ERR2230129.contigs.RAST.CDS.98.
- 2 Ferricytochrome c + L-lactate -> 2 Ferrocytochrome C + 2 H+ + Pyruvate in the cytosol. L-Lactate dehydrogenase, irreversible, encoded by ERR2230129.contigs.RAST.CDS.97 or ERR2230129.contigs.RAST.CDS.2320.
- L-lactate + Ubiquinone-8 -> Pyruvate + Ubiquinol-8 in the cytosol. L-Lactate dehydrogenase (ubiquinone) (EC 1.1.2.3), encoded by ERR2230129.contigs.RAST.CDS.2320 or ERR2230129.contigs.RAST.CDS.97.
- L-lactate + Menaquinone 8 -> Menaquinol 8 + Pyruvate in the cytosol. L-Lactate dehydrogenase (menaquinone) (EC 1.1.2.3), encoded by ERR2230129.contigs.RAST.CDS.2320 or ERR2230129.contigs.RAST.CDS.97.
- L-malate + NADP+ -> CO2 + NADPH + Pyruvate in the cytosol. Malic Enzyme (NADP) (EC 1.1.1.40), encoded by ERR2230129.contigs.RAST.CDS.1914.